Fructose and mannose metabolism - Odocoileus virginianus (white-tailed deer)
KEGG pathway ovr00051
Organism: Odocoileus virginianus (white-tailed deer) (Eukaryotes > Animals > Mammals > Artiodactyla)
Genes are placed on KEGG's reference pathway by orthology. The organism may not use every step.
Class: Metabolism > Carbohydrate metabolism

[GDP-Man biosynthesis, Man => GDP-Man (module M01015, complete in this genome)]
1) D-Mannose => D-Mannose 6-phosphate. ATP + D-Mannose <=> ADP + D-Mannose 6-phosphate (R01326, EC 2.7.1.1). Catalysed by hexokinase: HK3 (110125123), HKDC1 (110142305), HK2 (110150571), HK1 (110150740).
2) D-Mannose 6-phosphate <=> D-Mannose 1-phosphate (R01818, EC 5.4.2.8). Catalysed by phosphomannomutase: PMM1 (110126949), PMM2 (110136502).
3) D-Mannose 1-phosphate => GDP-mannose. GTP + D-Mannose 1-phosphate <=> Diphosphate + GDP-mannose (R00885, EC 2.7.7.13). Catalysed by mannose-1-phosphate guanylyltransferase: GMPPA (110144773), GMPPB (110152360).

[GDP-L-Fuc biosynthesis, GDP-Man => GDP-L-Fuc (module M01016, complete in this genome)]
1) GDP-mannose => GDP-4-dehydro-6-deoxy-D-mannose. GDP-mannose <=> GDP-4-dehydro-6-deoxy-D-mannose + H2O (R00888, EC 4.2.1.47). Catalysed by GDPmannose 4,6-dehydratase: GMDS (110131085).
2) GDP-4-dehydro-6-deoxy-D-mannose => GDP-L-fucose. GDP-L-fucose + NADP+ <=> GDP-4-dehydro-6-deoxy-D-mannose + NADPH + H+ (R05692, EC 1.1.1.271). Catalysed by GDP-L-fucose synthase: GFUS (110129596).

[Further reactions]
* D-Fructose 6-phosphate <=> D-Mannose 6-phosphate. D-Mannose 6-phosphate <=> D-Fructose 6-phosphate (R00772, EC 5.3.1.8). Catalysed by mannose-6-phosphate isomerase: MPI (110124896).
* D-Fructose => D-Fructose 6-phosphate. ATP + D-Fructose <=> ADP + D-Fructose 6-phosphate (R00760, EC 2.7.1.1). Catalysed by hexokinase: HK3, HKDC1, HK2, HK1.
* D-Fructose 6-phosphate => D-Fructose 1,6-bisphosphate. ATP + D-Fructose 6-phosphate <=> ADP + D-Fructose 1,6-bisphosphate (R00756, EC 2.7.1.11). Catalysed by 6-phosphofructokinase 1: PFKL (110131148), PFKP (110132470), PFKM (110146767).
* D-Fructose 1,6-bisphosphate => D-Fructose 6-phosphate. D-Fructose 1,6-bisphosphate + H2O <=> D-Fructose 6-phosphate + Orthophosphate (R00762, EC 3.1.3.11). Catalysed by fructose-1,6-bisphosphatase I: FBP1 (110144803), FBP2 (110144804).
* D-Fructose 1,6-bisphosphate <=> D-Glyceraldehyde 3-phosphate. D-Fructose 1,6-bisphosphate <=> Glycerone phosphate + D-Glyceraldehyde 3-phosphate (R01068, EC 4.1.2.13). Catalysed by fructose-bisphosphate aldolase, class I: ALDOB (110127425), ALDOA (110131724), ALDOC (110131831).
* D-Glyceraldehyde 3-phosphate <=> Glycerone phosphate (R01015, EC 5.3.1.1). Catalysed by triosephosphate isomerase (TIM): TPI1 (110128153).
* beta-D-Fructose 2,6-bisphosphate => D-Fructose 6-phosphate. beta-D-Fructose 2,6-bisphosphate + H2O <=> D-Fructose 6-phosphate + Orthophosphate (R00763, EC 3.1.3.46). Catalysed by 6-phosphofructo-2-kinase / fructose-2,6-biphosphatase 3: PFKFB3 (110146002); fructose-2,6-bisphosphatase: TIGAR (110122329); 6-phosphofructo-2-kinase / fructose-2,6-biphosphatase 1: PFKFB1 (110150225); 6-phosphofructo-2-kinase / fructose-2,6-biphosphatase 2: PFKFB2 (110151164); 6-phosphofructo-2-kinase / fructose-2,6-biphosphatase 4: PFKFB4 (110152252).
* D-Fructose => D-Fructose 1-phosphate. ATP + D-Fructose <=> ADP + D-Fructose 1-phosphate (R00866, EC 2.7.1.3). Catalysed by ketohexokinase: KHK (110132770).
* D-Fructose 1-phosphate <=> Glycerone phosphate + D-Glyceraldehyde (R02568, EC 4.1.2.13). Catalysed by fructose-bisphosphate aldolase, class I: ALDOB, ALDOA, ALDOC.
* D-Glyceraldehyde => D-Glyceraldehyde 3-phosphate. ATP + D-Glyceraldehyde <=> ADP + D-Glyceraldehyde 3-phosphate (R01059, EC 2.7.1.28). Catalysed by triose/dihydroxyacetone kinase / FAD-AMP lyase (cyclizing): TKFC (110153028).
* beta-D-Fructose 2,6-bisphosphate => beta-D-Fructose 6-phosphate. beta-D-Fructose 2,6-bisphosphate + H2O <=> beta-D-Fructose 6-phosphate + Orthophosphate (R02731, EC 3.1.3.46). Catalysed by 6-phosphofructo-2-kinase / fructose-2,6-biphosphatase 3: PFKFB3; fructose-2,6-bisphosphatase: TIGAR.
* D-Sorbitol <=> D-Fructose. D-Sorbitol + NAD+ <=> D-Fructose + NADH + H+ (R00875, EC 1.1.1.14). Catalysed by L-iditol 2-dehydrogenase: SORD (110150066), 139032463.
* D-Sorbitol <=> alpha-D-Glucose. D-Sorbitol + NADP+ <=> alpha-D-Glucose + NADPH + H+ (R01787, EC 1.1.1.21). Catalysed by aldehyde reductase: 110125857.
* L-Fucose 1-phosphate <=> GDP-L-fucose. GTP + L-Fucose 1-phosphate <=> Diphosphate + GDP-L-fucose (R01951, EC 2.7.7.30). Catalysed by fucose-1-phosphate guanylyltransferase: FPGT (110127484).
* L-Fuconate => 2-Dehydro-3-deoxy-L-fuconate. L-Fuconate <=> 2-Dehydro-3-deoxy-L-fuconate + H2O (R03688, EC 4.2.1.68). Catalysed by L-fuconate dehydratase: ENOSF1 (110130049).
* alpha-L-Fucopyranose <=> beta-L-Fucopyranose (R10764, EC 5.1.3.29). Catalysed by L-fucose mutarotase: FUOM (110128954).

[Modules complete in this genome]
* GDP-L-Fuc biosynthesis, GDP-Man => GDP-L-Fuc (M01016)
* GDP-Man biosynthesis, Man => GDP-Man (M01015)
* GDP-Man biosynthesis, Fru-6P => GDP-Man (M01000)
